A KEGG organism pathway
Organism: Xenorhabdus poinarii (Prokaryotes > Bacteria > Enterobacteria > Xenorhabdus)
The steps and any description are KEGG's general ones. This genome's genes are matched to them by orthology.

[Reactions]
5-Oxopentanoate <=> Glutarate. 5-Oxopentanoate + NAD+ + H2O <=> Glutarate + NADH + H+ (R02401, EC 1.2.1.20). Catalysed by succinate-semialdehyde dehydrogenase / glutarate-semialdehyde dehydrogenase: gabD (XPG1_2734).
(S)-2-Hydroxyglutarate => 2-Oxoglutarate. (S)-2-Hydroxyglutarate + Quinone <=> 2-Oxoglutarate + Hydroquinone (R12217, EC 1.1.5.13). Catalysed by (S)-2-hydroxyglutarate dehydrogenase: XPG1_1904.
Crotonoyl-CoA => (S)-3-Hydroxybutanoyl-CoA. (S)-3-Hydroxybutanoyl-CoA <=> Crotonoyl-CoA + H2O (R03026, EC 4.2.1.17). Catalysed by 3-hydroxyacyl-CoA dehydrogenase / enoyl-CoA hydratase / 3-hydroxybutyryl-CoA epimerase: fadJ (XPG1_1170); 3-hydroxyacyl-CoA dehydrogenase / enoyl-CoA hydratase / 3-hydroxybutyryl-CoA epimerase / enoyl-CoA isomerase: fadB (XPG1_3063).
(S)-3-Hydroxybutanoyl-CoA <=> Acetoacetyl-CoA. (S)-3-Hydroxybutanoyl-CoA + NAD+ <=> Acetoacetyl-CoA + NADH + H+ (R01975, EC 1.1.1.35). Catalysed by 3-hydroxyacyl-CoA dehydrogenase / enoyl-CoA hydratase / 3-hydroxybutyryl-CoA epimerase: fadJ; 3-hydroxyacyl-CoA dehydrogenase / enoyl-CoA hydratase / 3-hydroxybutyryl-CoA epimerase / enoyl-CoA isomerase: fadB.
L-Lysine <=> D-Lysine (R00460, EC 5.1.1.10). Catalysed by amino-acid racemase: XPG1_3315.
(R)-2-Hydroxyglutarate <=> 2-Oxoglutarate (R13036, EC 1.1.-.-). Catalysed by (R)-2-hydroxyglutarate dehydrogenase: XPG1_1569.
[Dihydrolipoyllysine-residue succinyltransferase] S-glutaryldihydrolipoyllysine => Glutaryl-CoA. Glutaryl-CoA + Enzyme N6-(dihydrolipoyl)lysine <=> CoA + [Dihydrolipoyllysine-residue succinyltransferase] S-glutaryldihydrolipoyllysine (R02571, EC 2.3.1.61). Catalysed by 2-oxoglutarate dehydrogenase E2 component (dihydrolipoamide succinyltransferase): sucB (XPG1_2358).
Enzyme N6-(dihydrolipoyl)lysine => Enzyme N6-(lipoyl)lysine. Enzyme N6-(dihydrolipoyl)lysine + NAD+ <=> Enzyme N6-(lipoyl)lysine + NADH + H+ (R07618, EC 1.8.1.4). Catalysed by dihydrolipoyl dehydrogenase: lpdA (XPG1_0704).
(S)-5-Amino-3-oxohexanoic acid => Acetoacetate + L-3-Aminobutyryl-CoA. (S)-5-Amino-3-oxohexanoic acid + Acetyl-CoA <=> L-3-Aminobutyryl-CoA + Acetoacetate (R10564, EC 2.3.1.247). Catalysed by 3-keto-5-aminohexanoate cleavage enzyme: XPG1_0711.
4-Trimethylammoniobutanal => 4-Trimethylammoniobutanoate. 4-Trimethylammoniobutanal + NAD+ + H2O <=> 4-Trimethylammoniobutanoate + NADH + H+ (R03283, EC 1.2.1.3). Catalysed by aldehyde dehydrogenase (NAD+): aldA (XPG1_0638).

This pathway is Lysine degradation - Xenorhabdus poinarii.
KEGG pathway xpo00310
Class: Metabolism > Amino acid metabolism
